# Ppp1r17
Organism: Mus musculus (translated from human by orthology)
Evidence: text mining, prediction, high-throughput screens or automatic expansion of pathway diagrams; not curated as such by hand
Identifier: Q9Z2E4
Protein name: Protein phosphatase 1 regulatory subunit 17

Text-mined or predicted regulation:
- Transcription factors without a cited paper, each regulates transcription of Ppp1r17: Lef1 [ReMap, DoRothEA confidence D]; Spi1 [PAZAR, DoRothEA confidence D]